Pathway: Porphyrin metabolism - Stutzerimonas frequens
KEGG pathway psed00860
Organism: Stutzerimonas frequens (Prokaryotes > Bacteria > other Gammaproteobacteria > Stutzerimonas)
Projected from a reference pathway through KEGG orthologs, so not all of it need apply to this organism.
Only part of this genome's gene assignments is listed here.
Class: Metabolism > Metabolism of cofactors and vitamins

Heme biosynthesis, plants and bacteria, glutamate => heme (module M00121, complete in this genome)
1) L-Glutamate => L-Glutamyl-tRNA(Glu). tRNA(Glu) + L-Glutamate + ATP <=> L-Glutamyl-tRNA(Glu) + Diphosphate + AMP (R05578, EC 6.1.1.17). Catalysed by glutamyl-tRNA synthetase: DM292_03640.
2) L-Glutamyl-tRNA(Glu) => (S)-4-Amino-5-oxopentanoate. L-Glutamyl-tRNA(Glu) + NADPH + H+ <=> (S)-4-Amino-5-oxopentanoate + tRNA(Glu) + NADP+ (R04109, EC 1.2.1.70). Catalysed by glutamyl-tRNA reductase: DM292_02745.
3) (S)-4-Amino-5-oxopentanoate => 5-Aminolevulinate. 5-Aminolevulinate <=> (S)-4-Amino-5-oxopentanoate (R02272, EC 5.4.3.8). Catalysed by glutamate-1-semialdehyde 2,1-aminomutase: hemL (DM292_00500).
4) 5-Aminolevulinate => Porphobilinogen. 2 5-Aminolevulinate <=> Porphobilinogen + 2 H2O (R00036, EC 4.2.1.24). Catalysed by porphobilinogen synthase: DM292_16000.
5) Porphobilinogen => Hydroxymethylbilane. 4 Porphobilinogen + H2O <=> Hydroxymethylbilane + 4 Ammonia (R00084, EC 2.5.1.61). Catalysed by hydroxymethylbilane synthase: DM292_16080.
6) Hydroxymethylbilane => Uroporphyrinogen III. Hydroxymethylbilane <=> Uroporphyrinogen III + H2O (R03165, EC 4.2.1.75). Catalysed by uroporphyrinogen-III synthase: DM292_16075.
7) Uroporphyrinogen III => Coproporphyrinogen III. Uroporphyrinogen III <=> Coproporphyrinogen III + 4 CO2 (R03197, EC 4.1.1.37). Catalysed by uroporphyrinogen decarboxylase: DM292_15880.
8) Coproporphyrinogen III => Protoporphyrinogen IX. Coproporphyrinogen III + Oxygen <=> Protoporphyrinogen IX + 2 CO2 + 2 H2O (R03220, EC 1.3.3.3). Catalysed by coproporphyrinogen III oxidase: DM292_19030. Alternatively: Coproporphyrinogen III + 2 S-Adenosyl-L-methionine <=> Protoporphyrinogen IX + 2 CO2 + 2 L-Methionine + 2 5'-Deoxyadenosine (R06895, EC 1.3.98.3). Catalysed by oxygen-independent coproporphyrinogen III oxidase: hemN (DM292_08820), DM292_09665, hemN (DM292_10320).
9) Protoporphyrinogen IX => Protoporphyrin. Reaction R03222 or R09489 or R12605.
10) Protoporphyrin => Heme. Protoporphyrin + Fe2+ <=> Heme + 2 H+ (R00310, EC 4.98.1.1). Catalysed by protoporphyrin/coproporphyrin ferrochelatase: DM292_09610.

Cobalamin biosynthesis, cobyrinate a,c-diamide => cobalamin (module M00122, complete in this genome)
1) Cob(II)yrinate a,c diamide => Adenosyl cobyrinate a,c diamide. 2 ATP + 2 Cob(II)yrinate a,c diamide + [Reduced NADPH---hemoprotein reductase] <=> 2 Triphosphate + 2 Adenosyl cobyrinate a,c diamide + [Oxidized NADPH---hemoprotein reductase] (R12184, EC 2.5.1.17). Catalysed by cob(I)alamin adenosyltransferase: DM292_02870; cob(I)alamin adenosyltransferase: cobO (DM292_12730).
2) Adenosyl cobyrinate a,c diamide => Adenosyl cobyrinate hexaamide. Adenosyl cobyrinate a,c diamide + 4 L-Glutamine + 4 ATP + 4 H2O <=> Adenosyl cobyrinate hexaamide + 4 L-Glutamate + 4 Orthophosphate + 4 ADP (R05225, EC 6.3.5.10). Catalysed by adenosylcobyric acid synthase: DM292_12700.
3) Adenosyl cobyrinate hexaamide => Adenosyl cobinamide. ATP + Adenosyl cobyrinate hexaamide + (R)-1-Aminopropan-2-ol <=> ADP + Orthophosphate + Adenosyl cobinamide (R07302, EC 6.3.1.10). Catalysed by adenosylcobinamide-phosphate synthase: DM292_12710.
4) Adenosyl cobinamide => Adenosyl cobinamide phosphate. Adenosyl cobinamide + ATP <=> Adenosyl cobinamide phosphate + ADP (R05221, EC 2.7.1.156). Catalysed by adenosylcobinamide kinase / adenosylcobinamide-phosphate guanylyltransferase: DM292_12695. Alternatively: Adenosyl cobinamide + GTP <=> Adenosyl cobinamide phosphate + GDP (R06558, EC 2.7.1.156). Catalysed by adenosylcobinamide kinase / adenosylcobinamide-phosphate guanylyltransferase: DM292_12695.
* Alternative to steps 3-4: Adenosyl cobyrinate hexaamide => Adenosyl cobinamide phosphate. Adenosyl cobyrinate hexaamide + D-1-Aminopropan-2-ol O-phosphate + ATP <=> Adenosyl cobinamide phosphate + ADP + Orthophosphate (R06529, EC 6.3.1.10). Catalysed by adenosylcobinamide-phosphate synthase: DM292_12710.
5) Adenosyl cobinamide phosphate => Adenosine-GDP-cobinamide. Adenosyl cobinamide phosphate + GTP <=> Adenosine-GDP-cobinamide + Diphosphate (R05222, EC 2.7.7.62). Catalysed by adenosylcobinamide kinase / adenosylcobinamide-phosphate guanylyltransferase: DM292_12695.
6) New starting compound: Dimethylbenzimidazole => N1-(5-Phospho-alpha-D-ribosyl)-5,6-dimethylbenzimidazole. Nicotinate D-ribonucleotide + Dimethylbenzimidazole <=> Nicotinate + N1-(5-Phospho-alpha-D-ribosyl)-5,6-dimethylbenzimidazole + H+ (R04148, EC 2.4.2.21). Catalysed by nicotinate-nucleotide--dimethylbenzimidazole phosphoribosyltransferase: cobT (DM292_12690).
7) N1-(5-Phospho-alpha-D-ribosyl)-5,6-dimethylbenzimidazole => alpha-Ribazole. N1-(5-Phospho-alpha-D-ribosyl)-5,6-dimethylbenzimidazole + H2O <=> alpha-Ribazole + Orthophosphate (R04594, EC 3.1.3.73). Catalysed by alpha-ribazole phosphatase: DM292_12685.
8) Adenosine-GDP-cobinamide + alpha-Ribazole => Cobamide coenzyme. Cobamide coenzyme + GMP <=> Adenosine-GDP-cobinamide + alpha-Ribazole (R05223, EC 2.7.8.26). Catalysed by adenosylcobinamide-GDP ribazoletransferase: DM292_12680.

Siroheme biosynthesis, glutamyl-tRNA => siroheme (module M00846, complete in this genome)
1) L-Glutamyl-tRNA(Glu) => (S)-4-Amino-5-oxopentanoate. Reaction R04109 (DM292_02745), as in step 2 of module M00121.
2) (S)-4-Amino-5-oxopentanoate => 5-Aminolevulinate. Reaction R02272 (hemL), as in step 3 of module M00121.
3) 5-Aminolevulinate => Porphobilinogen. Reaction R00036 (DM292_16000), as in step 4 of module M00121.
4) Porphobilinogen => Hydroxymethylbilane. Reaction R00084 (DM292_16080), as in step 5 of module M00121.
5) Hydroxymethylbilane => Uroporphyrinogen III. Reaction R03165 (DM292_16075), as in step 6 of module M00121.
6) Uroporphyrinogen III => Precorrin 2. 2 S-Adenosyl-L-methionine + Uroporphyrinogen III <=> 2 S-Adenosyl-L-homocysteine + Precorrin 2 (R03194, EC 2.1.1.107). Catalysed by uroporphyrin-III C-methyltransferase / precorrin-2 dehydrogenase / sirohydrochlorin ferrochelatase: cobA (DM292_07940); uroporphyrin-III C-methyltransferase: cobA (DM292_01500), cobA (DM292_06780); uroporphyrin-III C-methyltransferase: DM292_16070.
7) Precorrin 2 => Sirohydrochlorin. Precorrin 2 + NAD+ <=> Sirohydrochlorin + NADH + H+ (R03947, EC 1.3.1.76). Catalysed by uroporphyrin-III C-methyltransferase / precorrin-2 dehydrogenase / sirohydrochlorin ferrochelatase: cobA.
8) Sirohydrochlorin => Siroheme. Siroheme + 2 H+ <=> Fe2+ + Sirohydrochlorin (R02864, EC 4.99.1.4). Catalysed by uroporphyrin-III C-methyltransferase / precorrin-2 dehydrogenase / sirohydrochlorin ferrochelatase: cobA.

Further reactions
* Cobyrinate => Cob(II)yrinate a,c diamide. Cobyrinate + 2 L-Glutamine + 2 ATP + 2 H2O <=> Cob(II)yrinate a,c diamide + 2 L-Glutamate + 2 ADP + 2 Orthophosphate (R05815, EC 6.3.5.11). Catalysed by cobyrinic acid a,c-diamide synthase: DM292_12725.
* Hydrogenobyrinate => Hydrogenobyrinate a,c diamide. Hydrogenobyrinate + 2 L-Glutamine + 2 ATP + 2 H2O <=> Hydrogenobyrinate a,c diamide + 2 Orthophosphate + 2 L-Glutamate + 2 ADP (R05224, EC 6.3.5.9). Catalysed by cobyrinic acid a,c-diamide synthase: DM292_12725.
* Coproporphyrin III => Fe-coproporphyrin III. Fe-coproporphyrin III + 2 H+ <=> Coproporphyrin III + Fe2+ (R11329, EC 4.99.1.9). Catalysed by protoporphyrin/coproporphyrin ferrochelatase: DM292_09610.
* Glycine => 5-Aminolevulinate. Succinyl-CoA + Glycine <=> 5-Aminolevulinate + CoA + CO2 (R00830, EC 2.3.1.37). Catalysed by 5-aminolevulinate synthase: hemA (DM292_07160).
* Siroheme => 12,18-Didecarboxysiroheme. Siroheme <=> 12,18-Didecarboxysiroheme + 2 CO2 (R12000, EC 4.1.1.111). Catalysed by siroheme decarboxylase: DM292_01545, DM292_01550, DM292_01555, DM292_01560.
* Cob(I)yrinate a,c diamide => Adenosyl cobyrinate a,c diamide. Cob(I)yrinate a,c diamide + ATP <=> Adenosyl cobyrinate a,c diamide + Triphosphate (R05220, EC 2.5.1.17). Catalysed by cob(I)alamin adenosyltransferase: DM292_02870; cob(I)alamin adenosyltransferase: cobO.
* Uroporphyrinogen I => Coproporphyrinogen I. Uroporphyrinogen I <=> Coproporphyrinogen I + 4 CO2 (R04972, EC 4.1.1.37). Catalysed by uroporphyrinogen decarboxylase: DM292_15880.
* Fe2+ => Fe3+. Oxygen + 4 Fe2+ + 4 H+ <=> 4 Fe3+ + 2 H2O (R00078, EC 1.16.3.1). Catalysed by bacterioferritin: bfr (DM292_01185), bfr (DM292_04890), DM292_13820.
* Heme => Heme O. Heme + H2O + trans,trans-Farnesyl diphosphate <=> Heme O + Diphosphate (R07411, EC 2.5.1.141). Catalysed by heme o synthase: DM292_19345.
* Heme O => Heme A. Heme O + H2O + 2 Acceptor <=> Heme A + 2 Reduced acceptor (R07412, EC 1.17.99.9). Catalysed by heme a synthase: DM292_19350.
* Heme => Biliverdin-IX-delta + Fe2+. Heme + 3 Reduced acceptor + 3 Oxygen <=> Biliverdin-IX-delta + CO + Fe2+ + 3 Acceptor + 3 H2O (R11816, EC 1.14.99.58). Catalysed by heme oxygenase (biliverdin-IX-beta and delta-forming): DM292_02920.
* Heme => Biliverdin-IX-beta + Fe2+. Heme + 3 Reduced acceptor + 3 Oxygen <=> Biliverdin-IX-beta + CO + Fe2+ + 3 Acceptor + 3 H2O (R11817, EC 1.14.99.58). Catalysed by heme oxygenase (biliverdin-IX-beta and delta-forming): DM292_02920.
* Cob(I)alamin => Cobamide coenzyme. ATP + Cob(I)alamin <=> Triphosphate + Cobamide coenzyme (R01492, EC 2.5.1.17). Catalysed by cob(I)alamin adenosyltransferase: DM292_02870; cob(I)alamin adenosyltransferase: cobO.
* Cobinamide => Adenosyl cobinamide. ATP + Cobinamide <=> Triphosphate + Adenosyl cobinamide (R07268, EC 2.5.1.17). Catalysed by cob(I)alamin adenosyltransferase: DM292_02870; cob(I)alamin adenosyltransferase: cobO.

Modules complete in this genome
* Heme biosynthesis, plants and bacteria, glutamate => heme (M00121)
* Cobalamin biosynthesis, cobyrinate a,c-diamide => cobalamin (M00122)
* Siroheme biosynthesis, glutamyl-tRNA => siroheme (M00846)
